Target: Purg
Organism: Mus musculus (translated from human by orthology)
Identifier: Q8R4E6
Protein name: Purine-rich element-binding protein gamma

Regulation collected from pathway and interaction resources:
1. Foxp3 (Forkhead box protein P3) regulates transcription of Purg [HTRIdb; PMID 20554955]